A KEGG organism pathway
Organism: Ovis canadensis (bighorn sheep) (Eukaryotes > Animals > Mammals > Artiodactyla)
Derived from the reference map by orthology, which does not show that the pathway is active here.
Only part of this genome's gene assignments is listed here.

Interactions and regulation (reference wiring, genes placed by orthology):
- Key: -> activation, -| inhibition, => induced expression, =| repressed expression, --- binding, -+- dissociation, ..> indirect effect, -/- lost interaction, ... state change.
- MDM2 -| TP53
- CREBBP/EP300 -| TP53
- PSMC1 -| RB1

Genes:
- PKM (138443353): pyruvate kinase [K00873; EC 2.7.1.40]
- PIK3CD (138416502): phosphatidylinositol-4,5-bisphosphate 3-kinase catalytic subunit alpha/beta/delta [K00922; EC 2.7.1.153]
- PIK3CA (138423491): phosphatidylinositol-4,5-bisphosphate 3-kinase catalytic subunit alpha/beta/delta [K00922; EC 2.7.1.153]
- PIK3CB (138425832): phosphatidylinositol-4,5-bisphosphate 3-kinase catalytic subunit alpha/beta/delta [K00922; EC 2.7.1.153]
- CDK1 (138430037): cyclin-dependent kinase 1 [K02087; EC 2.7.11.22, 2.7.11.23]
- 138432625: cyclin-dependent kinase 1 [K02087; EC 2.7.11.22, 2.7.11.23]
- CDK4 (138437472): cyclin-dependent kinase 4 [K02089; EC 2.7.11.22]
- CDK6 (138439120): cyclin-dependent kinase 6 [K02091; EC 2.7.11.22]
- ATP6V0D1 (138418564): V-type H+-transporting ATPase subunit d [K02146]
- ATP6V0D2 (138445997): V-type H+-transporting ATPase subunit d [K02146]
- BAD (138426998): Bcl-2-antagonist of cell death [K02158]
- BAX (138419063): apoptosis regulator BAX [K02159]
- CASP3 (138431063): caspase 3 [K02187; EC 3.4.22.56]
- CDK2 (138437540): cyclin-dependent kinase 2 [K02206; EC 2.7.11.22]
- CHEK1 (138426519): serine/threonine-protein kinase CHEK1 [K02216; EC 2.7.11.1]
- POLB (138430746): DNA polymerase beta [K02330; EC 2.7.7.7, 4.2.99.-]
- NFKB1 (138442363): nuclear factor NF-kappa-B p105 subunit [K02580]
- PIK3R1 (138421834): phosphoinositide-3-kinase regulatory subunit alpha/beta/delta [K02649]
- PIK3R2 (138440105): phosphoinositide-3-kinase regulatory subunit alpha/beta/delta [K02649]
- PIK3R3 (138440360): phosphoinositide-3-kinase regulatory subunit alpha/beta/delta [K02649]
- PSMC1 (138443232): 26S proteasome regulatory subunit 4 isoform X1 [K03062]
- TBPL2 (138444230): transcription initiation factor TFIID TATA-box-binding protein [K03120]
- TBPL1 (138444872): transcription initiation factor TFIID TATA-box-binding protein [K03120]
- TBP (138445438): transcription initiation factor TFIID TATA-box-binding protein [K03120]
- GTF2A2 (138443624): transcription initiation factor TFIIA small subunit [K03123]
- GTF2E1 (138421084): transcription initiation factor TFIIE subunit alpha [K03136]
- GTF2E2 (138430880): transcription initiation factor TFIIE subunit beta [K03137]
- GTF2H1 (138426490): transcription initiation factor TFIIH subunit 1 [K03141]
- 138421841: transcription initiation factor TFIIH subunit 2 [K03142]
- GTF2H4 (138425551): transcription initiation factor TFIIH subunit 4 [K03144]
- LTBR (138437884): lymphotoxin beta receptor TNFR superfamily member 3 [K03159]
- TRADD (138418609): tumor necrosis factor receptor type 1-associated DEATH domain protein [K03171]
- TRAF1 (138432512): TNF receptor-associated factor 1 [K03172]
- TRAF2 (138435304): TNF receptor-associated factor 2 [K03173; EC 2.3.2.27]
- TRAF3 (138423669): TNF receptor-associated factor 3 [K03174]
- CDC20 (138439801): cell division cycle 20, cofactor of APC complex [K03363]
- CCR3 (138424254): C-C chemokine receptor type 3 [K04178]
- CCR5 (138424809): C-C chemokine receptor type 5 [K04180]
- CCR8 (138424667): C-C chemokine receptor type 8 [K04183]
- PRKACA (138440826): protein kinase A [K04345; EC 2.7.11.11]
- PRKACB (138443585): protein kinase A [K04345; EC 2.7.11.11]
- GRB2 (138414544): growth factor receptor-bound protein 2 [K04364]
- MAPK1 (138422868): mitogen-activated protein kinase 1/3 [K04371; EC 2.7.11.24]
- MAPK3 (138428981): mitogen-activated protein kinase 1/3 [K04371; EC 2.7.11.24]
- ATF4 (138437921): cyclic AMP-dependent transcription factor ATF-4 [K04374]
- 138445340: cyclic AMP-dependent transcription factor ATF-4 [K04374]
- CDC42 (138434430): cell division control protein 42 [K04393]
- CASP8 (138434119): caspase 8 [K04398; EC 3.4.22.61]
- MAPKAPK2 (138415969): mitogen-activated protein kinase-activated protein kinase 2 [K04443; EC 2.7.11.1]
- JUN (138441758): transcription factor AP-1 [K04448]
- TP53 (138447469): tumor protein p53 [K04451]
- NFKB2 (138427631): nuclear factor of kappa light polypeptide gene enhancer in B-cells 2 [K04469]
- CREBBP (138429303): E1A/CREB-binding protein [K04498; EC 2.3.1.48]
- EP300 (138437944): E1A/CREB-binding protein [K04498; EC 2.3.1.48]
- RHOA (138424876): Ras homolog gene family, member A [K04513]
- RBL1 (138417719): retinoblastoma-like protein 1 [K04681]
- 138432678: cyclin-dependent kinase inhibitor 2B [K04685]
- STAT3 (138447597): signal transducer and activator of transcription 3 [K04692]
- NFKBIA (138423145): NF-kappa-B inhibitor alpha [K04734]
- RELA (138427043): transcription factor p65 [K04735]
- IL6ST (138421990): interleukin 6 signal transducer [K05060]
- IRF3 (138419084): interferon regulatory factor 3 [K05411]
- ACTN4 (138418839): actinin alpha 1/4 [K05699]
- ACTN1 (138443172): actinin alpha 1/4 [K05699]
- SRC (138417162): tyrosine-protein kinase Src [K05704; EC 2.7.10.2]
- PXN (138422745): paxillin [K05760]
- LYN (138445770): tyrosine-protein kinase Lyn [K05854; EC 2.7.10.2]
- SYK (138433286): spleen tyrosine kinase [K05855; EC 2.7.10.2]
- CREB1 (138434151): cyclic AMP-responsive element-binding protein 1 [K05870]
- RBPJ (138442456): recombining binding protein suppressor of hairless [K06053]
- KAT2B (138436623): histone acetyltransferase [K06062; EC 2.3.1.48]
- KAT2A (138447589): histone acetyltransferase [K06062; EC 2.3.1.48]
- SNW1 (138443938): SNW domain-containing protein 1 [K06063]
- HDAC1 (138434284): histone deacetylase 1/2 [K06067; EC 3.5.1.98]
- HDAC2 (138444719): histone deacetylase 1/2 [K06067; EC 3.5.1.98]
- RB1 (138446487): retinoblastoma-associated protein [K06618]
- CDKN1B (138435961): cyclin-dependent kinase inhibitor 1B [K06624]
- CDKN1A (138425505): cyclin-dependent kinase inhibitor 1A [K06625]
- CCNE1 (138418089): G1/S-specific cyclin-E1 [K06626]
- CCNE2 (138445970): G1/S-specific cyclin-E1 [K06626]
- CCNA2 (138442081): cyclin-A [K06627]
- CCNA1 (138446865): cyclin-A [K06627]
- YWHAE (138447348): 14-3-3 protein epsilon [K06630]
- MDM2 (138437407): E3 ubiquitin-protein ligase Mdm2 [K06643; EC 2.3.2.27]
- IKBKG (138930348): inhibitor of nuclear factor kappa-B kinase subunit gamma [K07210]
- KRAS (138437725): GTPase KRas [K07827]
- NRAS (138446533): GTPase NRas [K07828]
- RASA2 (138425589): Ras GTPase-activating protein 2 [K08053]
- CREB5 (138438823): cyclic AMP-responsive element-binding protein 5 [K09047]
- CREB3L4 (138415003): cyclic AMP-responsive element-binding protein 3 [K09048]
- CREB3L1 (138420682): cyclic AMP-responsive element-binding protein 3 [K09048]
- CREB3 (138433482): cyclic AMP-responsive element-binding protein 3 [K09048]
- CREB3L2 (138439539): cyclic AMP-responsive element-binding protein 3 [K09048]
- CREB3L3 (138440262): cyclic AMP-responsive element-binding protein 3 [K09048]
- ATF6B (138425510): cyclic AMP-dependent transcription factor ATF-6 beta [K09049]
- DNAJA3 (138428739): DnaJ homolog subfamily A member 3 [K09504]
- TRAF5 (138415753): TNF receptor-associated factor 5 [K09849]
- PMAIP1 (138428506): phorbol-12-myristate-13-acetate-induced protein 1 [K10131]
- DDB1 (138426553): DNA damage-binding protein 1 [K10610]
- UBR4 (138434454): E3 ubiquitin-protein ligase UBR4 [K10691; EC 2.3.2.27]
- JAK1 (138442403): Janus kinase 1 [K11217; EC 2.7.10.2]
- JAK3 (138440116): Janus kinase 3 [K11218; EC 2.7.10.2]
- 138447591: signal transducer and activator of transcription 5A [K11223]
- STAT5B (138447592): signal transducer and activator of transcription 5B [K11224]
- 138425643: histone H2B type 1-N [K11252]
- 138425648: histone H2B type 1-B [K11252]
- HDAC3 (138440421): histone deacetylase 3 [K11404; EC 3.5.1.98]
- HDAC8 (138931080): histone deacetylase 8 [K11405; EC 3.5.1.98]
- HDAC5 (138415235): histone deacetylase 4/5 [K11406; EC 3.5.1.98]
- HDAC4 (138437029): histone deacetylase 4/5 [K11406; EC 3.5.1.98]
- HDAC6 (138930269): histone deacetylase 6 [K11407; EC 3.5.1.98]
- HDAC7 (138435816): histone deacetylase 7 [K11408; EC 3.5.1.98]
- HDAC9 (138439190): histone deacetylase 9 [K11409; EC 3.5.1.98]
- HDAC11 (138424846): histone deacetylase 11 [K11418; EC 3.5.1.98]
- 138431433: ATP-dependent RNA helicase DDX3X [K11594; EC 5.6.2.7]
- DDX3X (138930973): ATP-dependent RNA helicase DDX3X [K11594; EC 5.6.2.7]
- USP7 (138429056): ubiquitin carboxyl-terminal hydrolase 7 [K11838; EC 3.4.19.12]
- DLG1 (138422017): disks large protein 1 [K12076]
- BAK1 (138425733): Bcl-2 homologous antagonist/killer [K14021]
- VDAC3 (138430750): voltage-dependent anion channel protein 3 [K15041]
- VAC14 (138418342): vacuole morphology and inheritance protein 14 [K15305]
- SND1 (138439476): staphylococcal nuclease domain-containing protein 1 [K15979]
- SCRIB (138445603): protein scribble [K16175]
- YWHAB (138417758): 14-3-3 protein beta/theta/zeta [K16197]
- 138433978: 14-3-3 protein beta/theta/zeta [K16197]
- YWHAQ (138436656): 14-3-3 protein beta/theta/zeta [K16197]
- YWHAZ (138445933): 14-3-3 protein beta/theta/zeta [K16197]
- YWHAH (138422328): 14-3-3 protein gamma/eta [K16198]
- YWHAG (138429605): 14-3-3 protein gamma/eta [K16198]
- 138432817: 14-3-3 protein gamma/eta [K16198]
- HDAC10 (138436197): histone deacetylase 10 [K18671; EC 3.5.1.98]

Name of this pathway: Viral carcinogenesis - Ovis canadensis (bighorn sheep)
KEGG pathway ocan05203
Class: Human Diseases > Cancer: overview

There is a strong association between viruses and the development of human malignancies. We now know that at least six human viruses, Epstein-Barr virus (EBV), hepatitis B virus (HBV), hepatitis C virus (HCV), human papilloma virus (HPV), human T-cell lymphotropic virus (HTLV-1) and Kaposi's associated sarcoma virus (KSHV) contribute to 10-15% of the cancers worldwide. Via expression of many potent oncoproteins, these tumor viruses promote an aberrant cell-proliferation via modulating cellular cell-signaling pathways and escape from cellular defense system such as blocking apoptosis. Human tumor virus oncoproteins can also disrupt pathways that are necessary for the maintenance of the integrity of host cellular genome. Viruses that encode such activities can contribute to initiation as well as progression of human cancers.
